Poc1b
Organism: Mus musculus (translated from human by orthology)
Identifier: Q8BHD1
Protein name: POC1 centriolar protein homolog B

Regulation collected from pathway and interaction resources:
- Ar (Androgen receptor) regulates transcription of Poc1b [HTRIdb; PMID 20610535]
- Foxp3 (Forkhead box protein P3) regulates transcription of Poc1b [HTRIdb; PMID 20554955]
- Binding partners, no direction known: Nudc [HINT, IntAct, Lit-BM-17; PMID 33961781, 25036637, 26638075]